AMP biosynthesis via salvage pathway in Methanococcoides vulcani

Class: Purine metabolism. Proteins placed by automatic annotation (unreviewed entries).

Sub-pathway: AMP from ADP
Step 1 of 1: adenylate kinase (EC 2.7.4.3). Genes: adk (SAMN04488587_2148, A0A1I0BHU2)
  AMP + ATP = 2 ADP [RHEA:12973]
